# Mylk2
Organism: Mus musculus (translated from human by orthology)
Identifier: Q8VCR8
Protein name: Myosin light chain kinase 2, skeletal/cardiac muscle

Regulation collected from pathway and interaction resources:
Calm1 (Calmodulin-1) activates Mylk2 [CellTalkDB, Fantom5, Guide2Pharma, HINT, Wang, iTALK, scConnect; PMID 28461506, 32196115, 156362, 22908850]
Signalling regulators without a cited paper, each activates Mylk2: Calm4, Calm5, Calml3 [Wang]
Signalling regulators without a cited paper, each acts on Mylk2: Mapkapk2 [iPTMnet]
Signalling regulators without a cited paper, each inhibits Mylk2: Pak1, Pak2, Pak3, Pak4, Pak5, Pak6 [Wang]
Ar (Androgen receptor) regulates transcription of Mylk2 [HTRIdb; PMID 20610535]